Pathway: alpha-Linolenic acid metabolism - Caloramator sp. E03
KEGG pathway cale00592
Organism: Caloramator sp. E03 (Prokaryotes > Bacteria > Clostridia > Caloramator)
Projected from a reference pathway through KEGG orthologs, so not all of it need apply to this organism.
Class: Metabolism > Lipid metabolism

Reactions
* 3-Oxo-OPC8-CoA => OPC6-CoA. OPC6-CoA + Acetyl-CoA <=> CoA + 3-Oxo-OPC8-CoA (R07891, EC 2.3.1.16). Catalysed by acetyl-CoA acyltransferase: FDN13_09335.
* 3-Oxo-OPC6-CoA => OPC4-CoA. OPC4-CoA + Acetyl-CoA <=> CoA + 3-Oxo-OPC6-CoA (R07895, EC 2.3.1.16). Catalysed by acetyl-CoA acyltransferase: FDN13_09335.
* 3-Oxo-OPC4-CoA => (+)-7-Isojasmonic acid CoA. (+)-7-Isojasmonic acid CoA + Acetyl-CoA <=> CoA + 3-Oxo-OPC4-CoA (R07899, EC 2.3.1.16). Catalysed by acetyl-CoA acyltransferase: FDN13_09335.
